Pathway: Cationic antimicrobial peptide (CAMP) resistance - Erwinia tasmaniensis
KEGG pathway eta01503
Organism: Erwinia tasmaniensis (Prokaryotes > Bacteria > Enterobacteria > Erwinia)
Derived from the reference map by orthology, which does not show that the pathway is active here.
Class: Human Diseases > Drug resistance: antimicrobial

[Interactions and regulation (reference wiring, genes placed by orthology)]
  C18G peptide activates phoQ.
  phoQ activates phoP.
  phoP induces expression of pagP, arnB, arnC, arnA, ETA_23800 [arnD], arnT, yfbW and ETA_23770 [arnF].
  pmrB activates pmrA.
  pmrA induces expression of arnB, arnC, arnA, ETA_23800 [arnD], arnT, yfbW, ETA_23770 [arnF] and pmrC.
  sapA binds sapB.
  cpxA activates cpxR.
  cpxR induces expression of amiA/amiC/amiB, ybiS, ETA_08840 [degP], dsbA and ppiA.
  sapD binds sapB.
  sapF binds sapC.
  acrA binds acrB.
  The complex of acrA + acrB binds tolC.
  lpxA activates KDO2-lipid A.

[Genes]
  phoQ (ETA_19710): Virulence sensor histidine kinase [K07637; EC 2.7.13.3]
  phoP (ETA_19700): Two-component response regulator of virulence determinants [K07660]
  ETA_34000: Putative membrane protein [K12975; EC 2.7.8.42]
  pagP (ETA_23630): Antimicrobial peptide resistance and lipid A acylation protein [K12973; EC 2.3.1.251]
  arnB (ETA_23830): UDP-4-amino-4-deoxy-L-arabinose-oxoglutarate aminotransferase [K07806; EC 2.6.1.87]
  arnC (ETA_23820): Undecaprenyl-phosphate 4-deoxy-4-formamido-L-arabinose transferase [K10012; EC 2.4.2.53]
  arnA (ETA_23810): Bifunctional polymyxin resistance arnA protein (Polymyxin resistance protein pmrI) [Includes: UDP-glucuronic acid decarboxylase (EC 4.1.1.-) (UDP-GlcUA decarboxylase) (ArnAFT); UDP-4-amino-4-deoxy-L-arabinose formyltransferase (EC 2.1.2.-) (UDP-L- [K10011; EC 2.1.2.13, 1.1.1.305]
  ETA_23800: Conserved hypothetical protein [K13014; EC 3.5.1.-]
  arnT (ETA_23790): Undecaprenyl phosphate-alpha-4-amino-4-deoxy-L-arabinose arabinosyl transferase [K07264; EC 2.4.2.43]
  yfbW (ETA_23780): Putative inner membrane protein [K12962]
  ETA_23770: Putative transport/receptor protein [K12963]
  pmrB (ETA_03350): Two-component system sensor protein [K07643; EC 2.7.13.3]
  pmrA (ETA_03360): Two-component system response regulator [K07771]
  pmrC (ETA_17990): Putative sulfatase [K03760; EC 2.7.8.43]
  sapA (ETA_16360): Peptide transport periplasmic protein [K19226]
  sapB (ETA_16350): Peptide transport system permease protein [K19227]
  sapC (ETA_16340): Peptide transport system permease protein [K19228]
  sapD (ETA_16330): Peptide transport system ATP-binding protein [K19229]
  sapF (ETA_16320): Peptide transport system ATP-binding protein [K19230]
  cpxA (ETA_00940): Sensory kinase in two-component regulatory system with CpxR [K07640; EC 2.7.13.3]
  cpxR (ETA_00950): Two-component response regulator [K07662]
  amiA (ETA_10860): N-acetylmuramoyl-l-alanine amidase I [K01448; EC 3.5.1.28]
  amiC (ETA_27420): N-acetylmuramoyl-L-alanine amidase [K01448; EC 3.5.1.28]
  amiB (ETA_29700): N-acetylmuramoyl-L-alanine amidase [K01448; EC 3.5.1.28]
  ybiS (ETA_22490): Conserved hypothetical protein YbiS [K19236]
  ETA_08840: Global stress requirement protein GsrA [K04771; EC 3.4.21.107]
  dsbA (ETA_00230): Thiol:disulfide interchange protein DsbA [K03673; EC 1.8.4.15]
  dsbA (ETA_26720): Thiol:disulfide interchange protein DsbA [K03673; EC 1.8.4.15]
  dsbA (ETA_30140): Thiol:disulfide interchange protein DsbA [K03673; EC 1.8.4.15]
  ppiA (ETA_31940): Peptidyl-prolyl cis-trans isomerase A (Rotamase A) [K03767; EC 5.2.1.8]
  acrA (ETA_24800): acriflavine resistance protein A precursor [K03585]
  acrB (ETA_24810): Acriflavine resistance protein B [K18138]
  tolC (ETA_04320): Outer membrane protein TolC [K12340]
  lpxA (ETA_09020): Acyl-[acyl-carrier-protein]-UDP-N-acetylglucosamine O-acyltransferase [K00677; EC 2.3.1.129]
